# Tyrosine metabolism - Paracoccus contaminans
KEGG pathway pcon00350
Organism: Paracoccus contaminans (Prokaryotes > Bacteria > Alphaproteobacteria > Paracoccus)
Genes are placed on KEGG's reference pathway by orthology. The organism may not use every step.
Class: Metabolism > Amino acid metabolism

[Reactions]
L-Tyrosine <=> 3-(4-Hydroxyphenyl)pyruvate. L-Tyrosine + 2-Oxoglutarate <=> 3-(4-Hydroxyphenyl)pyruvate + L-Glutamate (R00734, EC 2.6.1.1, 2.6.1.9). Catalysed by aspartate aminotransferase: B0A89_08085; aspartate aminotransferase: B0A89_03070; histidinol-phosphate aminotransferase: B0A89_00605, B0A89_03045.
Homogentisate => 4-Maleylacetoacetate. Homogentisate + Oxygen <=> 4-Maleylacetoacetate (R02519, EC 1.13.11.5). Catalysed by homogentisate 1,2-dioxygenase: B0A89_03465.
4-Fumarylacetoacetate => Acetoacetate + Fumarate. Acetoacetate + Fumarate <=> 4-Fumarylacetoacetate + H2O (R01364, EC 3.7.1.2). Catalysed by fumarylacetoacetase: B0A89_03450.
Tyramine => 4-Hydroxyphenylacetaldehyde. Tyramine + H2O + Oxygen <=> 4-Hydroxyphenylacetaldehyde + Ammonia + Hydrogen peroxide (R02382, EC 1.4.3.4). Catalysed by monoamine oxidase: B0A89_09825.
3-Fumarylpyruvate => Pyruvate + Fumarate. 3-Fumarylpyruvate + H2O <=> Fumarate + Pyruvate (R01085, EC 3.7.1.20). Catalysed by fumarylpyruvate hydrolase: B0A89_01760.
2,4-Dihydroxyhept-2-enedioate => Succinate semialdehyde. Succinate semialdehyde + Pyruvate <=> 2,4-Dihydroxyhept-2-enedioate (R01647, EC 4.1.2.52). Catalysed by 4-hydroxy-2-oxoheptanedioate aldolase: B0A89_06940.
Succinate semialdehyde => Succinate. Succinate semialdehyde + NAD+ + H2O <=> Succinate + NADH + H+ (R00713, EC 1.2.1.16). Catalysed by succinate-semialdehyde dehydrogenase / glutarate-semialdehyde dehydrogenase: gabD (B0A89_06535).
Succinate semialdehyde => Succinate. Succinate semialdehyde + NADP+ + H2O <=> Succinate + NADPH + H+ (R00714, EC 1.2.1.16, 1.2.1.79). Catalysed by succinate-semialdehyde dehydrogenase / glutarate-semialdehyde dehydrogenase: gabD.
Dopamine => 3,4-Dihydroxyphenylacetaldehyde. Dopamine + H2O + Oxygen <=> 3,4-Dihydroxyphenylacetaldehyde + Ammonia + Hydrogen peroxide (R04300, EC 1.4.3.4). Catalysed by monoamine oxidase: B0A89_09825.
3-Methoxytyramine => 3-Methoxy-4-hydroxyphenylacetaldehyde. 3-Methoxytyramine + H2O + Oxygen <=> 3-Methoxy-4-hydroxyphenylacetaldehyde + Hydrogen peroxide + Ammonia (R04890, EC 1.4.3.4). Catalysed by monoamine oxidase: B0A89_09825.
L-Noradrenaline => 3,4-Dihydroxymandelaldehyde. L-Noradrenaline + H2O + Oxygen <=> 3,4-Dihydroxymandelaldehyde + Ammonia + Hydrogen peroxide (R02532, EC 1.4.3.4). Catalysed by monoamine oxidase: B0A89_09825.
L-Normetanephrine => 3-Methoxy-4-hydroxyphenylglycolaldehyde. L-Normetanephrine + H2O + Oxygen <=> 3-Methoxy-4-hydroxyphenylglycolaldehyde + Ammonia + Hydrogen peroxide (R04893, EC 1.4.3.4). Catalysed by monoamine oxidase: B0A89_09825.
L-Adrenaline => 3,4-Dihydroxymandelaldehyde. L-Adrenaline + H2O + Oxygen <=> 3,4-Dihydroxymandelaldehyde + Methylamine + Hydrogen peroxide (R02919, EC 1.4.3.4). Catalysed by monoamine oxidase: B0A89_09825.
L-Metanephrine => 3-Methoxy-4-hydroxyphenylglycolaldehyde. L-Metanephrine + H2O + Oxygen <=> 3-Methoxy-4-hydroxyphenylglycolaldehyde + Hydrogen peroxide + Methylamine (R04894, EC 1.4.3.4). Catalysed by monoamine oxidase: B0A89_09825.
3,4-Dihydroxyphenylethyleneglycol <=> 3,4-Dihydroxymandelaldehyde. 3,4-Dihydroxyphenylethyleneglycol + NAD+ <=> 3,4-Dihydroxymandelaldehyde + NADH + H+ (R04880, EC 1.1.1.1). Catalysed by S-(hydroxymethyl)glutathione dehydrogenase / alcohol dehydrogenase: B0A89_05650.
